Multi-process regulation > Rop-GTPase regulatory system > guanine nucleotide dissociation inhibitor (RopGDI)
Brassica napus, MapMan bin assignment (PLAZA 5.0)

Identifier: 27.4.4
Parent bin: Multi-process regulation > Rop-GTPase regulatory system

Genes assigned to this bin (11):
A03p35530, A03p67980, A05p40360, A08p33030, A09p64110, C03p43170, C04p28800, C05p59450, C08p15180, C08p47710, C09p19760
